A KEGG organism pathway
Organism: Nautilia sp. PV-1 (Prokaryotes > Bacteria > Campylobacterota > Nautilia)
Projected from a reference pathway through KEGG orthologs, so not all of it need apply to this organism.

## Genes
* fliE (C3L23_08800): flagellar hook-basal body complex protein FliE [K02408]
* C3L23_05635: flagellar M-ring protein FliF [K02409]
* C3L23_05630: flagellar motor switch protein FliG [K02410]
* C3L23_05625: hypothetical protein [K02411]
* C3L23_08960: EscN/YscN/HrcN family type III secretion system ATPase [K02412; EC 7.4.2.8]
* C3L23_07555: hypothetical protein [K02414]
* C3L23_05045: flagellar basal body protein FliL [K02415]
* C3L23_07060: flagellar motor switch protein FliM [K02416]
* C3L23_07055: flagellar motor switch protein FliY [K02417]
* C3L23_01545: flagellar motor switch protein FliN [K02417]
* fliP (C3L23_05940): flagellar biosynthetic protein FliP [K02419]
* fliQ (C3L23_01400): flagellar biosynthetic protein FliQ [K02420]
* C3L23_02385: flagellar type III secretion system protein FliR [K02421]
* flhA (C3L23_04580): flagellar biosynthesis protein FlhA [K02400]
* flhB (C3L23_08055): flagellar biosynthesis protein FlhB [K02401]
* flgA (C3L23_04285): flagella basal body P-ring formation protein FlgA [K02386]
* C3L23_08810: flagellar basal body rod protein FlgB [K02387]
* flgC (C3L23_08805): flagellar basal body rod protein FlgC [K02388]
* C3L23_07560: flagellar hook capping protein [K02389]
* C3L23_07565: flagellar hook protein [K02390]
* C3L23_07570: flagellar hook protein FlgE [K02390]
* flgF (C3L23_03180): flagellar basal-body rod protein FlgF [K02391]
* flgG (C3L23_03175): flagellar basal-body rod protein FlgG [K02392]
* C3L23_06415: flagellar biosynthesis protein FlgH [K02393]
* C3L23_07665: flagellar biosynthesis protein FlgI [K02394]
* C3L23_07670: hypothetical protein [K02395]
* flgK (C3L23_07685): flagellar hook-associated protein FlgK [K02396]
* C3L23_07115: flagellar hook protein FliD [K02397]
* C3L23_03475: hypothetical protein [K09860]
* C3L23_08320: flagellin B [K02406]
* C3L23_08325: flagellin B [K02406]
* C3L23_03090: hypothetical protein [K02406]
* C3L23_02565: flagellar cap protein [K02407]
* C3L23_02570: flagella export chaperone FliS [K02422]
* C3L23_05950: motility protein A [K02556]
* C3L23_05945: flagellar motor protein MotB [K02557]
* C3L23_03185: RNA polymerase sigma factor RpoD [K03086]
* C3L23_04090: RNA polymerase factor sigma-54 [K03092]
* C3L23_07065: RNA polymerase sigma factor FliA [K02405]

Name of this pathway: Flagellar assembly - Nautilia sp. PV-1
KEGG pathway nap02040
Class: Cellular Processes > Cell motility
